Organism: Physcomitrium patens
Source: MapMan bin assignment (MapMan store resource 542)

Genes assigned to this bin (3):
- pp3c25_2440v3.1
- pp3c6_17230v3.1
- pp3c25_2670v3.1

MapMan bin: Protein biosynthesis > translation initiation > Pre-Initiation Complex (PIC) module > eIF3 mRNA-to-PIC binding complex > component eIF3h
Identifier: 17.3.1.3.8
Parent bin: Protein biosynthesis > translation initiation > Pre-Initiation Complex (PIC) module > eIF3 mRNA-to-PIC binding complex
